Urea degradation in Kitasatospora kifunensis

Class: Nitrogen metabolism. Proteins placed by automatic annotation (unreviewed entries).

Sub-pathway: CO(2) and NH(3) from urea (urease route)
Step 1 of 1: urease (EC 3.5.1.5). Genes: ureB (FHR34_000404, A0A7W7QX41), ureA (FHR34_000405, A0A7W7QX72), ureC (FHR34_000403, A0A7W7QXC8), FHR34_001684 (A0A7W7R0S1), ureC (FHR34_005936, A0A7W7R7N9), ureB (FHR34_005937, A0A7W7R7Y2), ureC (FHR34_001685, A0A7W7VTX0), ureC (FHR34_006634, A0A7W7VZA9), FHR34_006635 (A0A7W7VZC4)
  urea + 2 H2O + H(+) = hydrogencarbonate + 2 NH4(+) [RHEA:20557]
